Organism: Mus musculus (translated from human by orthology)
Evidence: text mining, prediction, high-throughput screens or automatic expansion of pathway diagrams; not curated as such by hand

Text-mined or predicted regulation:
- Transcription factors without a cited paper, each regulates transcription of [this gene product]: Ets1, Foxa1 [PAZAR, DoRothEA confidence D]; Myc [RegNetwork, TRED, DoRothEA confidence D]

Target: Eif3i
Identifier: Q9QZD9
Protein name: Eukaryotic translation initiation factor 3 subunit I